Photosynthesis > photophosphorylation > photosystem II > photosynthetic acclimation
Lotus japonicus, MapMan bin assignment (PLAZA 5.0)

Identifier: 1.1.1.5
Parent bin: Photosynthesis > photophosphorylation > photosystem II
Child terms with annotated genes: Photosynthesis > photophosphorylation > photosystem II > photosynthetic acclimation > regulatory phosphorylation (5); Photosynthesis > photophosphorylation > photosystem II > photosynthetic acclimation > regulatory acetylation (2); Photosynthesis > photophosphorylation > photosystem II > photosynthetic acclimation > non-photochemical quenching (NPQ) (13); Photosynthesis > photophosphorylation > photosystem II > photosynthetic acclimation > thylakoid grana stacking (7); Photosynthesis > photophosphorylation > photosystem II > photosynthetic acclimation > acclimation factor activities (6)

Photosynthesis > photophosphorylation > photosystem II > photosynthetic acclimation > regulatory phosphorylation (5):
- Lj1g0017748
- Lj1g0014887
- Lj2g0019756
- Lj6g0010859
- Lj3g0020337

Photosynthesis > photophosphorylation > photosystem II > photosynthetic acclimation > regulatory acetylation (2):
- Lj1g0016212
- Lj1g0019401

Photosynthesis > photophosphorylation > photosystem II > photosynthetic acclimation > non-photochemical quenching (NPQ) (13):
- Lj3g0027459
- Lj3g0005938
- Lj6g0008245
- Lj1g0018442
- Lj1g0015745
- LjContig00308g0005180
- Lj1g0020326
- Lj6g0007493
- Lj2g0007356
- Lj3g0004618
- Lj1g0002097
- Lj2g0003070
- Lj4g0006017

Photosynthesis > photophosphorylation > photosystem II > photosynthetic acclimation > thylakoid grana stacking (7):
- Lj1g0000266
- Lj1g0018635
- Lj1g0027416
- Lj2g0001193
- Lj3g0001792
- Lj3g0027497
- Lj3g0027589

Photosynthesis > photophosphorylation > photosystem II > photosynthetic acclimation > acclimation factor activities (6):
- Lj5g0006015
- Lj4g0016816
- Lj5g0010768
- Lj2g0022623
- Lj4g0014254
- Lj4g0019685
